Organism: Thermus thermophilus HB8, genome GCF_000091545.1 (Deinococcota); 6 of 7 orthologous groups of one pathway present.

- SsuD, Pyrimidine monooxygenase RutA (COG2141; EC 1.14.99.46): TTH_RS03470 (WP_011228108.1, 346 aa)
- PncA, Ureidoacrylate amidohydrolase (COG1335; EC 3.5.1.110): TTH_RS01730 (WP_011174021.1, 196 aa)
- RidA, Enamine deaminase RidA (COG0251; EC 3.5.99.10): TTH_RS00725 (WP_011174212.1, 124 aa)
- NfnB, Malonic semialdehyde reductase (COG0778; EC 1.1.1.298): TTH_RS00120 (WP_011174327.1, 228 aa), TTH_RS01415 (WP_011227819.1, 306 aa), TTH_RS02215 (WP_011227925.1, 205 aa), TTH_RS10295 (WP_008631426.1, 215 aa)
- YdfG, 3-hydroxy acid dehydrogenase (COG4221; 1.1.1.298;EC 1.1.1.381): TTH_RS01260 (WP_011227801.1, 274 aa), TTH_RS02060 (WP_011227906.1, 227 aa), TTH_RS03955 (WP_011228179.1, 234 aa)
- RutF, NADH-flavin reductase (COG1853; EC 1.5.1.42): TTH_RS02190 (WP_011172509.1, 159 aa), TTH_RS04885 (WP_011228329.1, 149 aa), TTH_RS09425 (WP_011173882.1, 178 aa), TTH_RS10465 (WP_011174509.1, 176 aa), TTH_RS11230 (WP_161791374.1, 156 aa)
Not found in this genome: UraA (COG2233)

Pathway or system: Pyrimidine degradation.
